Nitrate reduction (assimilation) in Varunaivibrio sulfuroxidans

Class: Nitrogen metabolism. Proteins placed by automatic annotation (unreviewed entries).

Other members. Genes: EDD55_10574 (A0A4R3J9I2)
